Organism: Trochodendron aralioides
Source: MapMan bin assignment (PLAZA 5.0)

Genes assigned to this bin (4):
TAR633G0184, TAR624G0944, TAR633G1832, TAR622G0378

MapMan bin: Protein homeostasis > proteolysis > metallopeptidase activities > carboxypeptidase activities > M28-class carboxypeptidase
Identifier: 19.4.5.7.3
Parent bin: Protein homeostasis > proteolysis > metallopeptidase activities > carboxypeptidase activities
